Pyridoxine 5'-phosphate biosynthesis in Sulfitobacter sediminilitoris

Class: Cofactor biosynthesis. Proteins placed by automatic annotation (unreviewed entries).

Sub-pathway: pyridoxine 5'-phosphate from D-erythrose 4-phosphate
Step 4 of 5: 4-hydroxythreonine-4-phosphate dehydrogenase (EC 1.1.1.262). Genes: pdxA (GV827_00420, A0A6P0C6I5)
  4-(phosphooxy)-L-threonine + NAD(+) = 3-amino-2-oxopropyl phosphate + CO2 + NADH [RHEA:32275]
Step 5 of 5: pyridoxine 5'-phosphate synthase (EC 2.6.99.2). Genes: pdxJ (GV827_11585, A0A6P0CEY6)
  3-amino-2-oxopropyl phosphate + 1-deoxy-D-xylulose 5-phosphate = pyridoxine 5'-phosphate + phosphate + 2 H2O + H(+) [RHEA:15265]
